Organism: Sodalis praecaptivus. Proteins placed by automatic annotation (unreviewed entries).

Sub-pathway: sn-glycerol 3-phosphate from glycerol
Step 1 of 1: glycerol kinase (EC 2.7.1.30). Genes: glpK (Sant_3975, W0HYM2)
  glycerol + ATP = sn-glycerol 3-phosphate + ADP + H(+) [RHEA:21644]

Pathway: glycerol degradation via glycerol kinase pathway (polyol metabolism) in Sodalis praecaptivus.
